Glycolysis in Sipha flava

Class: Carbohydrate degradation. Proteins placed by automatic annotation (unreviewed entries).

Sub-pathway: D-glyceraldehyde 3-phosphate and glycerone phosphate from D-glucose
Step 1 of 4: hexokinase (EC 2.7.1.1); glucokinase (EC 2.7.1.2). Genes: LOC112679664 (A0A2S2QQ47), LOC112687164 (A0A8B8FXK0)
  D-glucose + ATP = D-glucose 6-phosphate + ADP + H(+) [RHEA:17825]
  a D-hexose + ATP = a D-hexose 6-phosphate + ADP + H(+) [RHEA:22740]
  D-fructose + ATP = D-fructose 6-phosphate + ADP + H(+) [RHEA:16125]
Step 1 of 4: hexokinase (EC 2.7.1.1); glucokinase (EC 2.7.1.2); mannokinase (EC 2.7.1.7). Genes: LOC112685284 (A0A8B8FR01)
  D-glucose + ATP = D-glucose 6-phosphate + ADP + H(+) [RHEA:17825]
  a D-hexose + ATP = a D-hexose 6-phosphate + ADP + H(+) [RHEA:22740]
  D-fructose + ATP = D-fructose 6-phosphate + ADP + H(+) [RHEA:16125]
  D-mannose + ATP = D-mannose 6-phosphate + ADP + H(+) [RHEA:11028]
Step 2 of 4: glucose-6-phosphate isomerase (EC 5.3.1.9). Genes: LOC112691324 (A0A8B8GFB8)
  alpha-D-glucose 6-phosphate = beta-D-fructose 6-phosphate [RHEA:11816]
Step 3 of 4: 6-phosphofructokinase (EC 2.7.1.11). Genes: LOC112690610 (A0A8B8GB44), LOC112692274 (A0A8B8GJB7)
  beta-D-fructose 6-phosphate + ATP = beta-D-fructose 1,6-bisphosphate + ADP + H(+) [RHEA:16109]
Step 4 of 4: fructose-bisphosphate aldolase (EC 4.1.2.13). Genes: LOC112688045 (A0A8B8G0U0)
  beta-D-fructose 1,6-bisphosphate = D-glyceraldehyde 3-phosphate + dihydroxyacetone phosphate [RHEA:14729]

Sub-pathway: D-glyceraldehyde 3-phosphate from glycerone phosphate
Step 1 of 1: triose-phosphate isomerase (EC 5.3.1.1). Genes: LOC112680859 (A0A2S2Q9J3)
  D-glyceraldehyde 3-phosphate = dihydroxyacetone phosphate [RHEA:18585]

Sub-pathway: pyruvate from D-glyceraldehyde 3-phosphate
Step 1 of 5: glyceraldehyde-3-phosphate dehydrogenase (phosphorylating) (EC 1.2.1.12); glyceraldehyde-3-phosphate dehydrogenase (NAD(P)(+)) (phosphorylating) (EC 1.2.1.59). Genes: LOC112684758 (A0A8B8FNR9)
  D-glyceraldehyde 3-phosphate + phosphate + NAD(+) = (2R)-3-phospho-glyceroyl phosphate + NADH + H(+) [RHEA:10300]
Step 2 of 5: phosphoglycerate kinase (EC 2.7.2.3). Genes: LOC112684646 (A0A8B8FMZ5)
  (2R)-3-phosphoglycerate + ATP = (2R)-3-phospho-glyceroyl phosphate + ADP [RHEA:14801]
Step 5 of 5: pyruvate kinase (EC 2.7.1.40). Genes: LOC112682190 (A0A8B8FC96), LOC112685302 (A0A8B8FQC0), LOC112693120 (A0A8B8GLJ4)
  pyruvate + ATP = phosphoenolpyruvate + ADP + H(+) [RHEA:18157]

Not placed at a step:
Other members. Genes: LOC112689635 (A0A8B8G7N4)
